A KEGG organism pathway
Organism: Methylotuvimicrobium buryatense (Prokaryotes > Bacteria > other Gammaproteobacteria > Methylotuvimicrobium)
Derived from the reference map by orthology, which does not show that the pathway is active here.

[Genes]
EQU24_00625: 16S ribosomal RNA [K01977]
EQU24_02735: 16S ribosomal RNA [K01977]
EQU24_18850: 16S ribosomal RNA [K01977]
EQU24_00640: 23S ribosomal RNA [K01980]
EQU24_02750: 23S ribosomal RNA [K01980]
EQU24_18835: 23S ribosomal RNA [K01980]
rrf (EQU24_00645): 5S ribosomal RNA [K01985]
rrf (EQU24_02755): 5S ribosomal RNA [K01985]
rrf (EQU24_18830): 5S ribosomal RNA [K01985]
EQU24_14365: 30S ribosomal protein S1 [K02945]
rpsB (EQU24_05540): 30S ribosomal protein S2 [K02967]
EQU24_03905: 30S ribosomal protein S3 [K02982]
EQU24_03995: 30S ribosomal protein S4 [K02986]
EQU24_03960: 30S ribosomal protein S5 [K02988]
EQU24_09990: 30S ribosomal protein S6 [K02990]
EQU24_03855: 30S ribosomal protein S7 [K02992]
EQU24_03945: 30S ribosomal protein S8 [K02994]
EQU24_18070: 30S ribosomal protein S9 [K02996]
EQU24_03870: 30S ribosomal protein S10 [K02946]
EQU24_03990: 30S ribosomal protein S11 [K02948]
EQU24_03850: 30S ribosomal protein S12 [K02950]
EQU24_03985: 30S ribosomal protein S13 [K02952]
EQU24_03940: 30S ribosomal protein S14 [K02954]
EQU24_05250: 30S ribosomal protein S15 [K02956]
EQU24_17645: 30S ribosomal protein S16 [K02959]
rpsQ (EQU24_03920): 30S ribosomal protein S17 [K02961]
rpsR (EQU24_09995): 30S ribosomal protein S18 [K02963]
EQU24_03895: 30S ribosomal protein S19 [K02965]
EQU24_19100: 30S ribosomal protein S20 [K02968]
EQU24_00505: 30S ribosomal protein S21 [K02970]
EQU24_03825: 50S ribosomal protein L1 [K02863]
EQU24_03890: 50S ribosomal protein L2 [K02886]
EQU24_03875: 50S ribosomal protein L3 [K02906]
EQU24_03880: 50S ribosomal protein L4 [K02926]
EQU24_03935: 50S ribosomal protein L5 [K02931]
EQU24_03950: 50S ribosomal protein L6 [K02933]
EQU24_10005: 50S ribosomal protein L9 [K02939]
EQU24_03830: 50S ribosomal protein L10 [K02864]
rplK (EQU24_03820): 50S ribosomal protein L11 [K02867]
EQU24_03835: 50S ribosomal protein L7/L12 [K02935]
EQU24_18065: 50S ribosomal protein L13 [K02871]
EQU24_03925: 50S ribosomal protein L14 [K02874]
EQU24_03970: 50S ribosomal protein L15 [K02876]
EQU24_03910: 50S ribosomal protein L16 [K02878]
EQU24_04005: 50S ribosomal protein L17 [K02879]
EQU24_03955: 50S ribosomal protein L18 [K02881]
EQU24_17630: 50S ribosomal protein L19 [K02884]
EQU24_07395: 50S ribosomal protein L20 [K02887]
rplU (EQU24_19120): 50S ribosomal protein L21 [K02888]
EQU24_03900: 50S ribosomal protein L22 [K02890]
EQU24_03885: 50S ribosomal protein L23 [K02892]
EQU24_03930: 50S ribosomal protein L24 [K02895]
EQU24_03780: 50S ribosomal protein L25/general stress protein Ctc [K02897]
EQU24_19115: 50S ribosomal protein L27 [K02899]
EQU24_21020: 50S ribosomal protein L28 [K02902]
EQU24_03915: 50S ribosomal protein L29 [K02904]
EQU24_03965: 50S ribosomal protein L30 [K02907]
EQU24_04255: 50S ribosomal protein L31 [K02909]
EQU24_10395: 50S ribosomal protein L32 [K02911]
rpmG (EQU24_21015): 50S ribosomal protein L33 [K02913]
rpmH (EQU24_22135): 50S ribosomal protein L34 [K02914]
EQU24_07390: 50S ribosomal protein L35 [K02916]
EQU24_03980: 50S ribosomal protein L36 [K02919]

The pathway described above: Ribosome - Methylotuvimicrobium buryatense
KEGG pathway mbur03010
Class: Genetic Information Processing > Translation
